MapMan bin: Lipid metabolism > lipid A biosynthesis > 3-deoxy-D-manno-octulosonic acid (Kdo) transferase (KdtA)
Species: Sequoiadendron giganteum
Database: MapMan bin assignment (PLAZA 5.0)
Identifier: 5.6.6
Parent bin: Lipid metabolism > lipid A biosynthesis

Genes assigned to this bin (1):
- SEGI_32755
